Selenocysteinyl-tRNA(Sec) biosynthesis in Corynebacterium liangguodongii

Class: Aminoacyl-tRNA biosynthesis. Proteins placed by automatic annotation (unreviewed entries).

Sub-pathway: L-seryl-tRNA(Sec) from L-serine and tRNA(Sec)
Step 1 of 1: serine--tRNA ligase (EC 6.1.1.11). Genes: serS (C3E79_10550, A0A2S0WGE7)
  tRNA(Sec) + L-serine + ATP = L-seryl-tRNA(Sec) + AMP + diphosphate + H(+) [RHEA:42580]
  tRNA(Ser) + L-serine + ATP = L-seryl-tRNA(Ser) + AMP + diphosphate + H(+) [RHEA:12292]
